Heme O biosynthesis in Tepidicaulis marinus

Class: Porphyrin-containing compound metabolism. Proteins placed by automatic annotation (unreviewed entries).

Sub-pathway: heme O from protoheme
Step 1 of 1: heme o synthase (EC 2.5.1.141). Genes: ctaB (M2A_1514, A0A081BAE7)
  heme b + (2E,6E)-farnesyl diphosphate + H2O = Fe(II)-heme o + diphosphate [RHEA:28070]
